L-valine biosynthesis in Thalassococcus profundi

Class: Amino-acid biosynthesis. Proteins placed by automatic annotation (unreviewed entries).

Sub-pathway: L-valine from pyruvate
Step 1 of 4: acetolactate synthase (EC 2.2.1.6). Genes: DU478_08880 (A0A369TMM9), DU478_08875 (A0A369TMX3)
  2 pyruvate + H(+) = (2S)-2-acetolactate + CO2 [RHEA:25249]
Step 2 of 4: ketol-acid reductoisomerase (NADP(+)) (EC 1.1.1.86); ketol-acid reductoisomerase [NAD(P)(+)] (EC 1.1.1.383). Genes: ilvC (DU478_05070, A0A369TQV7)
  (2R)-2,3-dihydroxy-3-methylbutanoate + NADP(+) = (2S)-2-acetolactate + NADPH + H(+) [RHEA:22068]
  (2R,3R)-2,3-dihydroxy-3-methylpentanoate + NADP(+) = (S)-2-ethyl-2-hydroxy-3-oxobutanoate + NADPH + H(+) [RHEA:13493]
Step 3 of 4: dihydroxy-acid dehydratase (EC 4.2.1.9). Genes: ilvD (DU478_21685, A0A369TIE5)
  (2R)-2,3-dihydroxy-3-methylbutanoate = 3-methyl-2-oxobutanoate + H2O [RHEA:24809]
  (2R,3R)-2,3-dihydroxy-3-methylpentanoate = (S)-3-methyl-2-oxopentanoate + H2O [RHEA:27694]
Step 4 of 4: branched-chain-amino-acid transaminase (EC 2.6.1.42). Genes: ilvE (DU478_02795, A0A369TQQ4)
  L-leucine + 2-oxoglutarate = 4-methyl-2-oxopentanoate + L-glutamate [RHEA:18321]
  L-valine + 2-oxoglutarate = 3-methyl-2-oxobutanoate + L-glutamate [RHEA:24813]
  L-isoleucine + 2-oxoglutarate = (S)-3-methyl-2-oxopentanoate + L-glutamate [RHEA:24801]
